Pathway: Melanogenesis - Merops nubicus (carmine bee-eater)
KEGG pathway mnb04916
Organism: Merops nubicus (carmine bee-eater) (Eukaryotes > Animals > Birds > other Telluraves)
Genes are placed on KEGG's reference pathway by orthology. The organism may not use every step.
Class: Organismal Systems > Endocrine system

Cutaneous melanin pigment plays a critical role in camouflage, mimicry, social communication, and protection against harmful effects of solar radiation. Melanogenesis is under complex regulatory control by multiple agents. The most important positive regulator of melanogenesis is the MC1 receptor with its ligands melanocortic peptides. MC1R activates the cyclic AMP (cAMP) response-element binding protein (CREB). Increased expression of MITF and its activation by phosphorylation (P) stimulate the transcription of tyrosinase (TYR), tyrosinase-related protein 1 (TYRP1), and dopachrome tautomerase (DCT), which produce melanin. Melanin synthesis takes place within specialized intracellular organelles named melanosomes. Melanin-containing melanosomes then move from the perinuclear region to the dendrite tips and are transferred to keratinocytes by a still not well-characterized mechanism.

[Interactions and regulation (reference wiring, genes placed by orthology)]
* POMC activates MC1R.
* MC1R activates GNAS.
* GNAS activates ADCY1 group (ADCY1, ADCY7, ADCY8, ADCY9).
* WNT2 group (WNT2, WNT4, WNT5B, WNT5A, WNT7A, WNT8B, WNT9B, WNT9A, WNT11, 103769895 [WNT3], 103771152 [WNT8]) activates FZD3 group (FZD3, FZD4, FZD5, FZD6, FZD7, FZD10, 103777827 [FZD2], 103775330 [FZD1_7], 103774603 [FZD9_10]) by phosphorylation.
* FZD3 group activates GNAO1 by phosphorylation.
* GNAO1 activates DVL1/103779406 [DVL] by phosphorylation.
* 103769579 [PKA] activates the complex of CREBBP/EP300 + ATF1/CREB3L1/CREB3L2 by phosphorylation.
* The complex of CREBBP/EP300 + ATF1/CREB3L1/CREB3L2 induces expression of MITF.
* CTNNB1 activates LEF1/103774896 [TCF7L2].
* LEF1/103774896 [TCF7L2] induces expression of MITF.
* KITLG activates KIT.
* KIT activates KRAS group (KRAS, NRAS, 103769106 [HRAS], 103776418 [HRAS]).
* KRAS group activates RAF1.
* RAF1 activates MAP2K1/MAP2K2 by phosphorylation.
* MAP2K1/MAP2K2 activates MAPK1 by phosphorylation.
* MAPK1 activates MITF by phosphorylation.
* MITF induces expression of TYR, TYRP1 and DCT.
* EDNRB/103768693 [EDNRB] activates GNAO1 group (GNAO1, 103769972 [GNAI], 103778961 [GNAI], 103780451 [GNAI]).
* GNAO1 group activates PLCB4/PLCB2/PLCB1.
* PLCB4/PLCB2/PLCB1 is linked to CALML4/103779262 [CALM]/103779369 [CALM] via Calcium cation.
* PLCB4/PLCB2/PLCB1 is linked to 103779350 [PRKCA]/103778180 [PRKCB] via Diacylglycerol.
* CALML4/103779262 [CALM]/103779369 [CALM] activates 103775460 [CAMK2]/103782280 [CAMK2].
* 103779350 [PRKCA]/103778180 [PRKCB] acts indirectly on 103769579 [PKA].
* 103778180 [PRKCB] activates TYR by phosphorylation.

[Genes]
* POMC (103782046): pro-opiomelanocortin [K05228]
* MC1R (103779788): melanocyte-stimulating hormone receptor [K04199]
* GNAS (103779114): guanine nucleotide-binding protein G(s) subunit alpha [K04632]
* ADCY1 (103768479): adenylate cyclase type 1 [K08041; EC 4.6.1.1]
* ADCY7 (103770738): adenylate cyclase type 7 [K08047; EC 4.6.1.1]
* ADCY8 (103772687): adenylate cyclase type 8 [K08048; EC 4.6.1.1]
* ADCY9 (103775660): adenylate cyclase type 9 [K08049; EC 4.6.1.1]
* 103769579: cAMP-dependent protein kinase catalytic subunit beta isoform X1 [K04345; EC 2.7.11.11]
* ATF1 (103779569): cyclic AMP-dependent transcription factor ATF-1 isoform X1 [K05870]
* CREB3L1 (103774990): cyclic AMP-responsive element-binding protein 3-like protein 1 [K09048]
* CREB3L2 (103780518): cyclic AMP-responsive element-binding protein 3-like protein 2 [K09048]
* CREBBP (103769267): CREB-binding protein [K04498; EC 2.3.1.48]
* EP300 (103771025): histone acetyltransferase p300 [K04498; EC 2.3.1.48]
* MITF (103776753): microphthalmia-associated transcription factor isoform X1 [K09455]
* WNT2 (103780532): protein Wnt-2 [K00182]
* 103769895: proto-oncogene Wnt-3 [K00312]
* WNT4 (103778181): protein Wnt-4 [K00408]
* WNT5B (103772917): protein Wnt-5b [K00444]
* WNT5A (103773360): protein Wnt-5a [K00444]
* WNT7A (103776401): protein Wnt-7a [K00572]
* WNT8B (103771117): protein Wnt-8b [K00714]
* 103771152: protein Wnt-8c [K00714]
* WNT9B (103770161): protein Wnt-9b [K01064]
* WNT9A (103777423): protein Wnt-9a [K01064]
* WNT11 (103776228): protein Wnt-11 [K01384]
* FZD7 (103769214): LOW QUALITY PROTEIN: frizzled-7 [K02432]
* 103775330: LOW QUALITY PROTEIN: frizzled-1-like [K02432]
* 103777827: frizzled-2 [K02235]
* FZD3 (103780361): frizzled-3 [K02329]
* FZD4 (103768107): frizzled-4 [K02354]
* FZD5 (103776595): frizzled-5 [K02375]
* FZD6 (103767979): LOW QUALITY PROTEIN: frizzled-6 [K02376]
* 103774603: frizzled-9 [K02842]
* FZD10 (103782359): frizzled-10 [K02842]
* GNAO1 (103779089): guanine nucleotide-binding protein G(o) subunit alpha [K04534]
* DVL1 (103770681): segment polarity protein dishevelled homolog DVL-1 [K02353]
* 103779406: segment polarity protein dishevelled homolog DVL-3 [K02353]
* CTNNB1 (103782140): catenin beta-1 [K02105]
* 103774896: transcription factor 7-like 2 [K04491]
* LEF1 (103777011): LOW QUALITY PROTEIN: lymphoid enhancer-binding factor 1 [K04492]
* KITLG (103773415): kit ligand [K05461]
* KIT (103768083): mast/stem cell growth factor receptor Kit [K05091; EC 2.7.10.1]
* 103769106: LOW QUALITY PROTEIN: GTPase HRas-like [K02833]
* 103776418: GTPase HRas [K02833]
* KRAS (103782490): GTPase KRas isoform X1 [K07827]
* NRAS (103781606): GTPase NRas [K07828]
* RAF1 (103770485): RAF proto-oncogene serine/threonine-protein kinase isoform X1 [K04366; EC 2.7.11.1]
* MAP2K1 (103778610): dual specificity mitogen-activated protein kinase kinase 1 [K04368; EC 2.7.12.2]
* MAP2K2 (103769043): dual specificity mitogen-activated protein kinase kinase 2 [K04369; EC 2.7.12.2]
* MAPK1 (103773038): mitogen-activated protein kinase 1 [K04371; EC 2.7.11.24]
* TYR (103779458): tyrosinase [K00505; EC 1.14.18.1]
* TYRP1 (103771436): 5,6-dihydroxyindole-2-carboxylic acid oxidase [K00506; EC 1.14.18.-]
* DCT (103770216): L-dopachrome tautomerase [K01827; EC 5.3.3.12]
* 103768693: endothelin B receptor-like [K04198]
* EDNRB (103769530): endothelin B receptor [K04198]
* 103769972: LOW QUALITY PROTEIN: guanine nucleotide-binding protein G(i) subunit alpha-2-like [K04630]
* 103778961: guanine nucleotide-binding protein G(k) subunit alpha [K04630]
* 103780451: guanine nucleotide-binding protein G(i) subunit alpha-1 [K04630]
* PLCB4 (103771006): 1-phosphatidylinositol 4,5-bisphosphate phosphodiesterase beta-4 isoform X1 [K05858; EC 3.1.4.11]
* PLCB2 (103779156): 1-phosphatidylinositol 4,5-bisphosphate phosphodiesterase beta-2 [K05858; EC 3.1.4.11]
* PLCB1 (103781733): 1-phosphatidylinositol 4,5-bisphosphate phosphodiesterase beta-1 [K05858; EC 3.1.4.11]
* CALML4 (103778758): calmodulin-like protein 4 [K02183]
* 103779262: calmodulin [K02183]
* 103779369: calmodulin-alpha-like [K02183]
* 103775460: calcium/calmodulin-dependent protein kinase type II subunit delta-like [K04515; EC 2.7.11.17]
* 103782280: calcium/calmodulin-dependent protein kinase type II subunit alpha [K04515; EC 2.7.11.17]
* 103779350: protein kinase C alpha type [K02677; EC 2.7.11.13]
* 103778180: LOW QUALITY PROTEIN: protein kinase C beta type-like [K19662; EC 2.7.11.13]
